Organism: Oryza alta
Source: MapMan bin assignment (PLAZA 5.0)

Genes assigned to this bin (27):
GWHGAZTO031836, GWHGAZTO095003, GWHGAZTO045825, GWHGAZTO000614, GWHGAZTO008599, GWHGAZTO096717, GWHGAZTO004763, GWHGAZTO022589, GWHGAZTO055995, GWHGAZTO050196, GWHGAZTO022232, GWHGAZTO022594, GWHGAZTO036887, GWHGAZTO000947, GWHGAZTO022588, GWHGAZTO022233, GWHGAZTO022591, GWHGAZTO055994, GWHGAZTO000952, GWHGAZTO057116, GWHGAZTO003626, GWHGAZTO085774, GWHGAZTO000957, GWHGAZTO003627, GWHGAZTO000615,
GWHGAZTO000946, GWHGAZTO055993

MapMan bin: Solute transport > carrier-mediated transport > APC superfamily > SulP family > sulfate transporter (SULTR)
Identifier: 24.2.3.1.1
Parent bin: Solute transport > carrier-mediated transport > APC superfamily > SulP family
